MapMan bin: Amino acid metabolism > degradation > branched-chain amino acid > valine > 3-hydroxyisobutyrate dehydrogenase
Species: Quercus lobata
Database: MapMan bin assignment (PLAZA 5.0)
Identifier: 4.2.7.6.1
Parent bin: Amino acid metabolism > degradation > branched-chain amino acid > valine

Genes assigned to this bin (1):
- QL05p062602
